A KEGG organism pathway
Organism: Phyllopteryx taeniolatus (common seadragon) (Eukaryotes > Animals > Fishes > other Teleostei)
Genes are placed on KEGG's reference pathway by orthology. The organism may not use every step.

Interactions and regulation (reference wiring, genes placed by orthology)
3',5'-Cyclic AMP activates rapgef2b and prkacaa group (prkacaa, prkacab, prkacba, prkacbb).
rapgef2b activates kras group (kras, rras, rras2, 133477792 [HRAS], zgc:55558, 133486660 [MRAS]).
kras group activates braf, raf1a and araf.
araf activates map2k1 and map2k2a by phosphorylation.
map2k2a phosphorylates mapk3/mapk1.
mapk3/mapk1 binds lamtor3.
mapk3/mapk1 phosphorylates 133469141 [MAPT], stmn1a/133480006 [STMN1], pla2g4f.1/133480602 [PLA2G4]/133485850 [PLA2G4], mknk1/mknk2b, rps6ka2 group (rps6ka2, rps6kal, rps6ka1, 133469922 [RPS6KA]), elk1 and the complex of myca + max/133488055 [MAX].
lamtor3 binds map2k1 and map2k2a.
map2k1 phosphorylates mapk3/mapk1.
rps6ka2 group phosphorylates atf4b/atf4a.
mknk1/mknk2b phosphorylates atf4b/atf4a.
raf1a phosphorylates map2k1 and map2k2a.
braf phosphorylates map2k1 and map2k2a.
prkacaa group phosphorylates rap1aa/133483430 [RAP1A]/133472202 [RAP1B].
rap1aa/133483430 [RAP1A]/133472202 [RAP1B] activates braf.
Diacylglycerol activates prkcab group (prkcab, prkcbb, prkcg, 133477529 [PRKCA], 133477257 [PRKCB]) and prkacaa group.
prkcab group phosphorylates kras group and raf1a.
cacna1aa group (cacna1aa, cacna1ab, cacna1bb, cacna1c, cacna1db, cacna1da, cacna1ea, cacna1fa, cacna1fb, cacna1g, cacna1ha, cacna1ia, cacna2d1a, cacna2d2a, cacna2d3, cacna2d4a, cacnb1, cacnb2a, cacnb3a, cacnb4a, cacng1b, cacng2a, cacng3b, cacng4b, cacng6b, cacng7b, cacng8b, 133488846 [CACNA1E], 133476813 [CACNA1I], 133478597 [CACNA1S], 133483173 [CACNA1S], 133477886 [CACNA2D1], 133483884 [CACNA2D2], 133489155 [CACNA2D3], 133478678 [CACNA2D4], 133477431 [CACNB3], 133490252 [CACNB4], 133477532 [CACNG1], 133476688 [CACNG2], 133477262 [CACNG3], 133477531 [CACNG4], 133477530 [CACNG5], 133470993 [CACNG6], 133470992 [CACNG7], 133470989 [CACNG8]) is linked to rasgrf2a group (rasgrf2a, rasgrf2b, 133474247 [RASGRF1], 133478345 [RASGRF1]) and rasgrp4 group (rasgrp4, rasgrp3, 133487972 [RASGRP1], 133472924 [RASGRP2]) via Calcium cation.
rasgrp4 group activates kras group.
rasgrf2a group activates kras group.
egf group (egf, tgfa, fgf1a, fgf2, fgf10a, fgf7, fgf5, fgf8b, fgf6a, fgf22, fgf20b, fgf18a, fgf16, fgf8a, fgf19, fgf21, fgf23, ngfb, ngfa, bdnf, ntf3, ins, igf1, igf3, igf2b, pdgfab, pdgfba, pdgfd, pdgfc, kitlga, vegfab, vegfaa, vegfba, pgfb, vegfd, hgfa, hgfb, angpt1, angpt2b, angpt2a, efna1a, efna3a, efna5b, efna1b, efna3b, efna2a, gdnfa, 133475092 [EREG], 133467603 [FGF1], 133472097 [FGF], 133475871 [FGF], 133477318 [FGF], 133478673 [FGF23], 133467349 [INS], 133485005 [INS], 133477294 [PDGFA], 133472257 [KITLG], 133473425 [VEGFC_D], 133465074 [EFNA], si:dkey-246i14.3, 133475310 [GDNF], 133489245 [NRTN], 133481349 [ARTN], 133489345 [ARTN]) activates egfra group (egfra, erbb2, erbb3b, erbb3a, fgfr1a, fgfr2, fgfr3, fgfr4, ngfra, ngfrb, nradd, ntrk1, ntrk2a, ntrk2b, insrb, insra, igf1rb, igf1ra, pdgfra, pdgfrb, csf1rb, csf1ra, kitb, kita, flt3, flt1, kdrl, flt4, kdr, met, epha2a, epha2b, ret, 133470267 [EGFR], 133480110 [ERBB4], 133486824 [ERBB4], 133489921 [FGFR1], 133467039 [PDGFRB]).
gna12a/gng12a/133466119 [GNG12] activates rasa2.
rasa2 inhibits kras group.
sos2/133476943 [SOS] binds grb2b.
sos2/133476943 [SOS] activates kras group.
grb2b binds egfra group.
133482727 [NF1] inhibits kras group.
133474970 [RASA1] inhibits kras group.
ptprr group (ptprr, 133477657 [PTPN5], 133465322 [PTPN7], 133465826 [DUSP3]) inhibits mapk3/mapk1 by dephosphorylation.
dusp1 group (dusp1, dusp4, dusp16, dusp2, dusp5, dusp8a, dusp7, dusp6, dusp10, si:ch211-195b15.8, 133487660 [DUSP2S]) inhibits mapk3/mapk1 by dephosphorylation.
hspa8 group (hspa8, hsc70, hspa8b, 133468728 [HSPA1_6_8], 133484862 [HSPA1_6_8]) inhibits mapk8b group (mapk8b, mapk9, mapk8a, mapk10).
mapk8b group binds mapk8ip3 and crk/133467709 [CRK].
mapk8b group phosphorylates june group (june, jun, fosab, fosaa, 133488582 [JUN], 133468338 [FOS]), jund/133480318 [JUND], elk1 and tp53/133468655 [TP53].
mapk8b group inhibits nfatc1/133480004 [NFATC1] and nfatc3a by phosphorylation.
ppp3cca group (ppp3cca, ppp3r1b, 133465017 [PPP3C], 133467303 [PPP3C], 133472445 [PPP3C], 133484850 [PPP3C], 133485508 [PPP3R]) dephosphorylates nfatc1/133480004 [NFATC1] and nfatc3a.
The complex of srfb/133476957 [SRF] + elk1 induces expression of fosab/fosaa/133468338 [FOS].
srfb/133476957 [SRF] binds elk1.
cdc42l group (cdc42l, 133466372 [RAC1], 133469308 [RAC1], 133471519 [CDC42], 133477984 [CDC42], 133483015 [CDC42], 133476693 [RAC2], 133469626 [RAC3]) activates pak1/pak2b/133487857 [PAK2].
pak1/pak2b/133487857 [PAK2] phosphorylates map3k2/map3k3/map3k22.
map3k9/map3k10/map3k21 phosphorylates map2k7.
map2k7 binds mapk8ip3.
map2k7 phosphorylates mapk8b group.
map3k8 phosphorylates map3k14a/133469725 [MAP3K14], ikbkb group (ikbkb, ikbkg, 133469133 [IKBKA], 133485849 [IKBKA]), map2k1 and map2k2a.
ikbkb group acts indirectly on nfkb1 group (nfkb1, nfkb2, rela, relb).
map3k14a/133469725 [MAP3K14] acts indirectly on nfkb1 group.
map3k14a/133469725 [MAP3K14] phosphorylates ikbkb group.
ppm1nb/ppm1na/ppm1aa inhibits map2k6/133465694 [MAP2K6], map2k7 and map2k4a/map2k4b by dephosphorylation.
map2k4a/map2k4b binds mapk8ip3, crk/133467709 [CRK], flna and 133467093 [ARRB]/133482157 [ARRB].
map2k4a/map2k4b phosphorylates mapk8b group.
map2k6/133465694 [MAP2K6] phosphorylates mapk13 group (mapk13, mapk12a, mapk14b, mapk14a, zgc:171775).
mapk13 group phosphorylates atf2, elk1, tp53/133468655 [TP53], ddit3, max/133488055 [MAX], mef2cb, mapkapk5, mapkapk2a/mapkapk3/133483280 [MAPKAPK3], rps6ka5/rps6ka4 and cdc25b.
rps6ka5/rps6ka4 phosphorylates atf4b/atf4a.
mapkapk2a/mapkapk3/133483280 [MAPKAPK3] phosphorylates hspb1 and atf4b/atf4a.
mapkapk5 phosphorylates hspb1.
mapk8ip2/133472066 [MAPK8IP1]/133478265 [MAPK8IP1] binds mapk8b group, map2k7 and 133472481 [MAP3K11].
133472481 [MAP3K11] binds mapk8ip3.
133472481 [MAP3K11] phosphorylates map2k7.
dusp4 group (dusp4, dusp16, dusp2, dusp5, dusp8a, dusp7, dusp10, si:ch211-195b15.8, 133487660 [DUSP2S]) inhibits mapk8b group and mapk13 group by dephosphorylation.
mecom inhibits mapk8b group.
tnfa activates tnfrsf1a/si:ch211-112c15.8.
tnfrsf1a/si:ch211-112c15.8 is linked to tradd (relation type not given).
tradd activates traf2b/133474596 [TRAF2]/133490230 [TRAF2].
tradd indirectly activates casp3a/casp3b.
casp3a/casp3b activates stk3/133483396 [STK4] and pak1/pak2b/133487857 [PAK2].
traf2b/133474596 [TRAF2]/133490230 [TRAF2] activates map4k2, map3k5/si:ch211-1i11.3 and tab1.
tab1 activates map3k7.
map3k7 phosphorylates map3k14a/133469725 [MAP3K14], ikbkb group, map2k6/133465694 [MAP2K6] and nlk1/nlk2.
map3k5/si:ch211-1i11.3 phosphorylates map2k6/133465694 [MAP2K6].
il1b activates il1rl2/133482600 [IL1RAP].
il1rl2/133482600 [IL1RAP] activates myd88.
myd88 activates irak1/irak4.
irak1/irak4 indirectly activates traf6.
traf6 binds tab1.
faslg/cd40lg activates fas.
fas activates daxx.
daxx activates map3k5/si:ch211-1i11.3.
tgfb1a group (tgfb1a, tgfb2, tgfb5, tgfb3, 133468619 [TGFB3]) activates tgfbr2b/tgfbr1b/133486353 [TGFBR2].
tgfbr2b/tgfbr1b/133486353 [TGFBR2] activates daxx.
map3k12/map3k13/133483878 [MAP3K12] phosphorylates map2k7.
map3k20a/133488789 [ZAK] phosphorylates map2k7.
akt3b group (akt3b, akt2, akt3a, akt1) inhibits map3k5/si:ch211-1i11.3 and map2k4a/map2k4b by phosphorylation.
ptprr group inhibits mapk8b group and mapk13 group by dephosphorylation.
gadd45ga group (gadd45ga, gadd45bb, gadd45aa, 133490052 [GADD45], 133490053 [GADD45]) activates map3k4.
map3k4 activates map2k6/133465694 [MAP2K6] by phosphorylation.
tab2 binds traf6.
tab2 activates map3k7.
ecsit binds traf6.
taok2a group (taok2a, taok2b, taok3a, taok1a, taok3b, 133467038 [TAO]) activates map2k6/133465694 [MAP2K6] by phosphorylation.
ppm1bb/ppm1ba inhibits map3k7 by dephosphorylation.
ppp5c inhibits map3k5/si:ch211-1i11.3 by dephosphorylation.
map2k5 phosphorylates mapk7.
mapk7 phosphorylates 133476933 [NR4A1]/133483980 [NR4A1].

Genes
dusp4 (133464945): dual specificity protein phosphatase 4 [K04459; EC 3.1.3.16, 3.1.3.48]
rasgrf2a (133464953): ras-specific guanine nucleotide-releasing factor 2 isoform X1 [K12326]
133465017: serine/threonine-protein phosphatase 2B catalytic subunit gamma isoform-like isoform X1 [K04348; EC 3.1.3.16]
133465074: ephrin-A [K05462]
june (133465148): junE proto-oncogene, AP-1 transcription factor subunit [K04448]
irak1 (133465152): interleukin-1 receptor-associated kinase 1 isoform X1 [K04730; EC 2.7.11.1]
fgf10a (133465173): fibroblast growth factor 10a [K04358]
133465322: tyrosine-protein phosphatase non-receptor type 7-like [K18019; EC 3.1.3.48]
cacng2a (133465426): calcium channel, voltage-dependent, gamma subunit 2a [K04867]
cacng4b (133465569): calcium channel, voltage-dependent, gamma subunit 4b [K04869]
cacna1ha (133465679): voltage-dependent T-type calcium channel subunit alpha-1I isoform X1 [K04855]
133465694: dual specificity mitogen-activated protein kinase kinase 6-like [K04433; EC 2.7.12.2]
prkacaa (133465732): protein kinase, cAMP-dependent, catalytic, alpha, genome duplicate a isoform X1 [K04345; EC 2.7.11.11]
zgc:55558 (133465751): GTPase KRas isoform X1 [K07827]
map2k4a (133465762): dual specificity mitogen-activated protein kinase kinase 4a isoform X1 [K04430; EC 2.7.12.2]
atf4b (133465798): activating transcription factor 4b [K04374]
cacnb1 (133465810): voltage-dependent L-type calcium channel subunit beta-1 isoform X1 [K04862]
133465826: dual specificity protein phosphatase 3-like [K17614; EC 3.1.3.16, 3.1.3.48]
rras (133465888): ras-related protein R-Ras [K07830]
map3k14a (133465930): mitogen-activated protein kinase kinase kinase 14 [K04466; EC 2.7.11.25]
cacng1b (133465939): voltage-dependent calcium channel gamma-1 subunit [K04866]
cacna1ia (133466011): voltage-dependent T-type calcium channel subunit alpha-1I isoform X1 [K04856]
ngfra (133466016): tumor necrosis factor receptor superfamily member 16 [K02583]
taok2a (133466031): serine/threonine-protein kinase TAO2 isoform X1 [K04429; EC 2.7.11.1]
nlk1 (133466032): nemo-like kinase, type 1 [K04468; EC 2.7.11.24]
pdgfab (133466036): platelet-derived growth factor alpha polypeptide b [K04359]
mapk8ip3 (133466037): C-Jun-amino-terminal kinase-interacting protein 3 isoform X1 [K04436]
cacna1aa (133466040): voltage-dependent P/Q-type calcium channel subunit alpha-1A isoform X1 [K04344]
mapk3 (133466092): mitogen-activated protein kinase 3 [K04371; EC 2.7.11.24]
133466119: guanine nucleotide-binding protein G(I)/G(S)/G(O) subunit gamma-7-like isoform X1 [K04347]
prkcab (133466213): protein kinase C alpha type isoform X1 [K02677; EC 2.7.11.13]
prkcbb (133466239): protein kinase C beta type isoform X1 [K19662; EC 2.7.11.13]
cacng3b (133466312): voltage-dependent calcium channel gamma-3 subunit [K04868]
133466372: ras-related C3 botulinum toxin substrate 1-like [K04392]
si:ch211-195b15.8 (133466504): dual specificity protein phosphatase 8 [K04459; EC 3.1.3.16, 3.1.3.48]
grb2b (133466512): growth factor receptor-bound protein 2b isoform X1 [K04364]
map3k3 (133466645): mitogen-activated protein kinase kinase kinase 3 isoform X1 [K04421; EC 2.7.11.25]
hspa8 (133466732): heat shock cognate 71 kDa protein [K03283]
rras2 (133466875): ras-related protein R-Ras2 [K07830]
fgfr4 (133466939): fibroblast growth factor receptor 4 [K05095; EC 2.7.10.1]
rps6ka4 (133466952): ribosomal protein S6 kinase alpha-4 isoform X1 [K16510; EC 2.7.11.1]
133467038: serine/threonine-protein kinase TAO1-like [K04429; EC 2.7.11.1]
133467039: platelet-derived growth factor receptor beta-like isoform X1 [K05089; EC 2.7.10.1]
ins (133467054): insulin [K04526]
fgf7 (133467056): fibroblast growth factor 7 [K04358]
hspb1 (133467071): heat shock protein beta-1 [K04455]
133467093: arrestin red cell [K04439]
133467303: protein phosphatase 3 catalytic subunit alpha-like isoform X1 [K04348; EC 3.1.3.16]
133467349: insulin [K04526]
133467603: fibroblast growth factor 1 [K18496]
csf1rb (133467614): macrophage colony-stimulating factor 1 receptor 2 [K05090; EC 2.7.10.1]
vegfd (133467658): vascular endothelial growth factor D [K05449]
ppm1nb (133467664): protein phosphatase, Mg2+/Mn2+ dependent, 1Nb (putative) isoform X1 [K04457; EC 3.1.3.16]
133467709: C-crk adapter molecule crk [K04438]
map3k5 (133467900): mitogen-activated protein kinase kinase kinase 5 isoform X1 [K04426; EC 2.7.11.25]
tab2 (133468019): TGF-beta-activated kinase 1 and MAP3K7-binding protein 2 isoform X1 [K04404]
map3k7 (133468076): mitogen-activated protein kinase kinase kinase 7 isoform X1 [K04427; EC 2.7.11.25]
max (133468135): protein max isoform X1 [K04453]
vegfab (133468282): vascular endothelial growth factor Ab isoform X1 [K05448]
133468338: protein c-Fos-like isoform X1 [K04379]
fosab (133468339): v-fos FBJ murine osteosarcoma viral oncogene homolog Ab [K04379]
dusp10 (133468481): dual specificity protein phosphatase 10 isoform X1 [K20216; EC 3.1.3.16, 3.1.3.48]
133468619: transforming growth factor beta-3 [K13377]
133468655: tumor protein p53 [K04451]
133468728: heat shock 70 kDa protein 1 [K03283]
map2k4b (133468876): dual specificity mitogen-activated protein kinase kinase 4b isoform X1 [K04430; EC 2.7.12.2]
map2k6 (133468948): dual specificity mitogen-activated protein kinase kinase 6 isoform X1 [K04433; EC 2.7.12.2]
erbb2 (133468974): receptor tyrosine-protein kinase erbB-2 isoform X1 [K05083; EC 2.7.10.1]
cacna1g (133469006): voltage-dependent T-type calcium channel subunit alpha-1G [K04854]
ppm1bb (133469044): protein phosphatase 1bb isoform X1 [K04461; EC 3.1.3.16]
mapk8b (133469052): mitogen-activated protein kinase 8 isoform X1 [K04440; EC 2.7.11.24]
133469133: inhibitor of nuclear factor kappa-B kinase subunit alpha-like isoform X1 [K04467; EC 2.7.11.10]
133469141: microtubule-associated protein tau-like isoform X1 [K04380]
fgf21 (133469281): fibroblast growth factor 21 isoform X1 [K22429]
133469308: ras-related C3 botulinum toxin substrate 1 [K04392]
ngfrb (133469414): nerve growth factor receptor b [K02583]
133469626: Ras-related C3 botulinum toxin substrate 3 [K07861]
mapk7 (133469690): mitogen-activated protein kinase 7 isoform X1 [K04464; EC 2.7.11.24]
133469725: mitogen-activated protein kinase kinase kinase 14-like isoform X1 [K04466; EC 2.7.11.25]
taok2b (133469770): serine/threonine-protein kinase TAO2 isoform X1 [K04429; EC 2.7.11.1]
133469922: ribosomal protein S6 kinase alpha-3 isoform X1 [K04373; EC 2.7.11.1]
myca (133469959): transcriptional regulator Myc-A [K04377]
fgf19 (133470008): fibroblast growth factor 19 isoform X1 [K22603]
map3k22 (133470061): mitogen-activated protein kinase kinase kinase 22 [K04421; EC 2.7.11.25]
flt1 (133470077): vascular endothelial growth factor receptor 1 isoform X1 [K05096; EC 2.7.10.1]
flt3 (133470079): receptor-type tyrosine-protein kinase FLT3 isoform X1 [K05092; EC 2.7.10.1]
tgfbr1b (133470130): TGF-beta receptor type-1b [K04674; EC 2.7.11.30]
cacnb2a (133470143): voltage-dependent L-type calcium channel subunit beta-2a isoform X1 [K04863]
133470267: melanoma receptor tyrosine-protein kinase-like isoform X1 [K04361; EC 2.7.10.1]
map3k8 (133470340): mitogen-activated protein kinase kinase kinase 8 isoform X1 [K04415; EC 2.7.11.25]
bdnf (133470388): brain-derived neurotrophic factor isoform X1 [K04355]
myd88 (133470416): myeloid differentiation primary response protein MyD88 [K04729]
nfatc1 (133470717): nuclear factor of activated T-cells, cytoplasmic 1 isoform X1 [K04446]
daxx (133470813): death domain-associated protein 6 isoform X1 [K02308]
tgfbr2b (133470860): TGF-beta receptor type-2 [K04388; EC 2.7.11.30]
tnfa (133470890): tumor necrosis factor a (TNF superfamily, member 2) [K03156]
map2k5 (133470969): dual specificity mitogen-activated protein kinase kinase 5 isoform X1 [K04463; EC 2.7.12.2]
133470989: voltage-dependent calcium channel gamma-8 [K04873]
133470992: voltage-dependent calcium channel gamma-7 [K04872]
133470993: voltage-dependent calcium channel gamma-6 [K04871]
stk3 (133471260): serine/threonine-protein kinase 3 [K04412]
angpt2b (133471261): angiopoietin-2b isoform X1 [K05466]
efna1a (133471310): ephrin-A1a isoform X1 [K05462]
efna3a (133471311): ephrin-A3 [K05462]
angpt1 (133471357): angiopoietin-1 isoform X1 [K05465]
stmn1a (133471394): stathmin 1a [K04381]
133471519: cell division control protein 42 homolog [K04393]
ptprr (133471789): tyrosine-protein phosphatase non-receptor type 5 isoform X1 [K04458; EC 3.1.3.48]
cacna2d1a (133471884): voltage-dependent calcium channel subunit alpha-2/delta-1a isoform X1 [K04858]
traf6 (133471939): TNF receptor-associated factor 6 [K03175; EC 2.3.2.27]
cacna1c (133471941): voltage-dependent L-type calcium channel subunit alpha-1C [K04850]
cacna2d4a (133471942): voltage-dependent calcium channel subunit alpha-2/delta-4 isoform X1 [K04861]
ntf3 (133472012): neurotrophin-3 isoform X1 [K04356]
133472066: C-Jun-amino-terminal kinase-interacting protein 1-like [K04434]
igf1 (133472083): insulin-like growth factor I [K05459]
hgfa (133472086): hepatocyte growth factor a isoform X1 [K05460]
fgf23 (133472096): fibroblast growth factor 23 [K22428]
133472097: fibroblast growth factor [K04358]
dusp16 (133472185): dual specificity protein phosphatase 16 isoform X1 [K04459; EC 3.1.3.16, 3.1.3.48]
133472202: ras-related protein Rap-1b isoform X1 [K07836]
133472257: KIT ligand [K05461]
braf (133472286): serine/threonine-protein kinase B-raf isoform X1 [K04365; EC 2.7.11.1]
rela (133472326): LOW QUALITY PROTEIN: transcription factor p65 [K04735]
tp53 (133472385): cellular tumor antigen p53 [K04451]
ecsit (133472403): evolutionarily conserved signaling intermediate in Toll pathway, mitochondrial isoform X1 [K04405]
133472445: protein phosphatase 3 catalytic subunit alpha isoform X1 [K04348; EC 3.1.3.16]
map4k2 (133472447): mitogen-activated protein kinase kinase kinase kinase 2 isoform X1 [K04414; EC 2.7.11.1]
133472481: mitogen-activated protein kinase kinase kinase 11 [K04419; EC 2.7.11.25]
133472924: RAS guanyl-releasing protein 2 [K12361]
133473425: vascular endothelial growth factor C/D [K05449]
igf1rb (133474106): insulin-like growth factor 1b receptor isoform X1 [K05087; EC 2.7.10.1]
133474247: Ras-specific guanine nucleotide-releasing factor 1 [K04349]
nfatc3a (133474265): nuclear factor of activated T-cells, cytoplasmic 3 isoform X1 [K17333]
rps6ka2 (133474364): ribosomal protein S6 kinase alpha-2 [K04373; EC 2.7.11.1]
cacna1db (133474397): voltage-dependent L-type calcium channel subunit alpha-1D isoform X1 [K04851]
tradd (133474429): tumor necrosis factor receptor type 1-associated DEATH domain protein [K03171]
araf (133474590): serine/threonine-protein kinase A-Raf isoform X1 [K08845; EC 2.7.11.1]
133474596: TNF receptor-associated factor 2-like isoform X1 [K03173; EC 2.3.2.27]
fgfr1a (133474608): fibroblast growth factor receptor 1-A isoform X1 [K04362; EC 2.7.10.1]
ppp3cca (133474756): protein phosphatase 3, catalytic subunit, gamma isozyme, a isoform X1 [K04348; EC 3.1.3.16]
mef2cb (133474827): myocyte enhancer factor 2cb [K04454]
mapk1 (133474857): mitogen-activated protein kinase 1 [K04371; EC 2.7.11.24]
mapk13 (133474919): mitogen-activated protein kinase 13 isoform X1 [K04441; EC 2.7.11.24]
il1b (133474935): interleukin-1 beta [K04519]
133474970: Ras GTPase-activating protein 1 [K04352]
133475092: epiregulin [K09784]
ikbkb (133475135): inhibitor of nuclear factor kappa-B kinase subunit beta [K07209; EC 2.7.11.10]
dusp2 (133475171): dual specificity protein phosphatase 2 [K04459; EC 3.1.3.16, 3.1.3.48]
rasgrf2b (133475174): ras-specific guanine nucleotide-releasing factor 2 isoform X1 [K12326]
mapkapk5 (133475202): MAP kinase-activated protein kinase 5 [K04442; EC 2.7.11.1]
efna5b (133475226): ephrin-A5b isoform X1 [K05462]
gadd45ga (133475230): growth arrest and DNA-damage-inducible, gamma a [K04402]
ntrk2a (133475300): neurotrophic tyrosine kinase, receptor, type 2a isoform X1 [K04360; EC 2.7.10.1]
133475310: glial cell derived neurotrophic factor [K05452]
taok3a (133475658): serine/threonine-protein kinase TAO3 isoform X1 [K04429; EC 2.7.11.1]
fgf5 (133475857): fibroblast growth factor 5 [K04358]
133475871: fibroblast growth factor [K04358]
dusp5 (133476268): dual specificity protein phosphatase 5 [K04459; EC 3.1.3.16, 3.1.3.48]
prkacab (133476315): cAMP-dependent protein kinase catalytic subunit alpha isoform X1 [K04345; EC 2.7.11.11]
fgf8b (133476431): fibroblast growth factor 8b isoform X1 [K04358]
ppp3r1b (133476565): calcineurin subunit B type 1b isoform X1 [K06268]
akt3b (133476580): RAC-gamma serine/threonine-protein kinase [K04456; EC 2.7.11.1]
atf4a (133476684): cyclic AMP-dependent transcription factor ATF-4 [K04374]
tab1 (133476686): TGF-beta-activated kinase 1 and MAP3K7-binding protein 1 isoform X1 [K04403]
133476688: voltage-dependent calcium channel gamma-2 [K04867]
133476693: Ras-related C3 botulinum toxin substrate 2 [K07860]
casp3a (133476745): caspase-3a [K02187; EC 3.4.22.56]
cacna1fa (133476776): voltage-dependent L-type calcium channel subunit alpha-1D [K04853]
cacna1ab (133476798): calcium channel, voltage-dependent, P/Q type, alpha 1A subunit, b isoform X1 [K04344]
133476813: voltage-dependent calcium channel T type alpha-1I [K04856]
pdgfba (133476822): platelet-derived growth factor beta polypeptide a isoform X1 [K17386]
133476933: nuclear receptor subfamily 4 group A member 1 [K04465]
133476943: son of sevenless [K03099]
133476957: serum response factor [K04378]
kitb (133477078): KIT proto-oncogene, receptor tyrosine kinase b isoform X1 [K05091; EC 2.7.10.1]
map2k7 (133477200): dual specificity mitogen-activated protein kinase kinase 7 isoform X1 [K04431; EC 2.7.12.2]
gna12a (133477245): guanine nucleotide-binding protein subunit alpha-12a [K04346]
133477257: protein kinase C beta type-like isoform X1 [K19662; EC 2.7.11.13]
133477262: voltage-dependent calcium channel gamma-3 [K04868]
133477294: platelet-derived growth factor subunit A [K04359]
133477318: fibroblast growth factor [K04358]
133477431: voltage-dependent calcium channel beta-3 [K04864]
133477529: protein kinase C alpha type-like isoform X1 [K02677; EC 2.7.11.13]
133477530: voltage-dependent calcium channel gamma-5 [K04870]
133477531: voltage-dependent calcium channel gamma-4 [K04869]
133477532: voltage-dependent calcium channel gamma-1 [K04866]
mapk12a (133477578): mitogen-activated protein kinase 12 isoform X1 [K04441; EC 2.7.11.24]
dusp8a (133477656): dual specificity protein phosphatase 8 isoform X1 [K04459; EC 3.1.3.16, 3.1.3.48]
133477657: tyrosine-protein phosphatase non-receptor type 5-like isoform X1 [K18018; EC 3.1.3.48]
rap1aa (133477705): RAP1A, member of RAS oncogene family a isoform X1 [K04353]
kras (133477772): GTPase KRas isoform X1 [K07827]
133477792: GTPase HRas [K02833]
133477886: voltage-dependent calcium channel alpha-2/delta-1 [K04858]
hgfb (133477888): hepatocyte growth factor isoform X1 [K05460]
mapk8ip2 (133477981): C-Jun-amino-terminal kinase-interacting protein 2 isoform X1 [K04435]
133477984: cell division control protein 42 homolog isoform X1 [K04393]
igf2b (133477991): insulin-like growth factor 2b [K13769]
irak4 (133478109): interleukin-1 receptor-associated kinase 4 isoform X1 [K04733; EC 2.7.11.1]
met (133478154): hepatocyte growth factor receptor [K05099; EC 2.7.10.1]
dusp6 (133478162): dual specificity protein phosphatase 6 [K21946; EC 3.1.3.16, 3.1.3.48]
kitlga (133478168): kit ligand a [K05461]
133478265: C-Jun-amino-terminal kinase-interacting protein 1-like isoform X1 [K04434]
igf1ra (133478285): insulin-like growth factor 1a receptor [K05087; EC 2.7.10.1]
133478345: Ras-specific guanine nucleotide-releasing factor 1 [K04349]
erbb3b (133478381): receptor tyrosine-protein kinase erbB-3b [K05084; EC 2.7.10.1]
map2k1 (133478460): dual specificity mitogen-activated protein kinase kinase 1 isoform X1 [K04368; EC 2.7.12.2]
133478597: voltage-dependent calcium channel L type alpha-1S [K04857]
133478673: fibroblast growth factor 23 [K22428]
fgf6a (133478674): fibroblast growth factor 6a [K04358]
133478678: voltage-dependent calcium channel alpha-2/delta-4 [K04861]
map3k2 (133478744): mitogen-activated protein kinase kinase kinase 2 [K04420; EC 2.7.11.25]
nradd (133479117): tumor necrosis factor receptor superfamily member 16 isoform X1 [K02583]
cdc42l (133479196): cell division cycle 42, like [K04393]
hsc70 (133479267): heat shock cognate 71 kDa protein isoform X1 [K03283]
efna1b (133479375): ephrin-A1b [K05462]
tnfrsf1a (133479490): tumor necrosis factor receptor superfamily member 1A [K03158]
si:dkey-246i14.3 (133479535): ephrin-A4 isoform X1 [K05462]
si:ch211-1i11.3 (133479543): mitogen-activated protein kinase kinase kinase 5 isoform X1 [K04426; EC 2.7.11.25]
tgfb2 (133479548): transforming growth factor beta-2 proprotein [K13376]
vegfaa (133479747): vascular endothelial growth factor A-A [K05448]
133480004: nuclear factor of activated T-cells, cytoplasmic 1 [K04446]
133480006: stathmin-like [K04381]
efna3b (133480021): ephrin-A3b isoform X1 [K05462]
ntrk1 (133480037): high affinity nerve growth factor receptor isoform X1 [K03176; EC 2.7.10.1]
prkcg (133480082): protein kinase C gamma type isoform X1 [K19663; EC 2.7.11.13]
cacng8b (133480083): voltage-dependent calcium channel gamma-4 subunit isoform X1 [K04873]
cacng7b (133480084): voltage-dependent calcium channel gamma-7 subunit [K04872]
133480110: receptor tyrosine-protein kinase erbB-4-like isoform X1 [K05085; EC 2.7.10.1]
cacng6b (133480116): voltage-dependent calcium channel gamma-6 subunit isoform X1 [K04871]
cacna1ea (133480287): voltage-dependent calcium channel R type alpha-1E [K04852]
133480318: transcription factor jun-D [K04449]
pdgfra (133480405): platelet-derived growth factor receptor alpha isoform X1 [K04363; EC 2.7.10.1]
kita (133480406): mast/stem cell growth factor receptor kita isoform X1 [K05091; EC 2.7.10.1]
pak2b (133480564): serine/threonine-protein kinase PAK 2b [K04410; EC 2.7.11.1]
133480602: cytosolic phospholipase A2-like isoform X1 [K16342; EC 3.1.1.4]
fgf22 (133480764): fibroblast growth factor 22 [K04358]
mknk1 (133480810): MAP kinase-interacting serine/threonine-protein kinase 1 [K04372; EC 2.7.11.1]
map2k2a (133481008): dual specificity mitogen-activated protein kinase kinase 2a [K04369; EC 2.7.12.2]
jun (133481114): transcription factor AP-1 [K04448]
insrb (133481278): insulin receptor b isoform X1 [K04527; EC 2.7.10.1]
133481349: artemin [K25415]
mknk2b (133481365): MAP kinase-interacting serine/threonine-protein kinase 2b isoform X1 [K04372; EC 2.7.11.1]
kdr (133481404): vascular endothelial growth factor receptor 2 isoform X1 [K05098; EC 2.7.10.1]
prkacba (133481437): protein kinase, cAMP-dependent, catalytic, beta a isoform X1 [K04345; EC 2.7.11.11]
nlk2 (133481781): serine/threonine-protein kinase NLK isoform X1 [K04468; EC 2.7.11.24]
taok1a (133481852): serine/threonine-protein kinase TAO1 isoform X1 [K04429; EC 2.7.11.1]
zgc:171775 (133481934): STKc_p38 domain-containing protein [K04441; EC 2.7.11.24]
hspa8b (133481947): heat shock protein family A (Hsp70) member 8b [K03283]
rasgrp4 (133481959): RAS guanyl-releasing protein 4 isoform X1 [K04350]
mecom (133481964): MDS1 and EVI1 complex locus protein EVI1-A isoform X1 [K04462; EC 2.1.1.367]
pak1 (133482042): serine/threonine-protein kinase PAK 1 isoform X1 [K04409; EC 2.7.11.1]
ppm1na (133482103): protein phosphatase, Mg2+/Mn2+ dependent, 1Na (putative) [K04457; EC 3.1.3.16]
133482157: beta-arrestin-1-like [K04439]
map3k10 (133482173): mitogen-activated protein kinase kinase kinase 10 isoform X1 [K04418; EC 2.7.11.25]
tgfb1a (133482292): transforming growth factor, beta 1a [K13375]
crk (133482413): adapter molecule crk isoform X1 [K04438]
ppp5c (133482515): serine/threonine-protein phosphatase 5 isoform X1 [K04460; EC 3.1.3.16]
pdgfd (133482593): platelet-derived growth factor D [K05450]
133482600: interleukin 1 receptor accessory protein [K04723]
rasa2 (133482620): ras GTPase-activating protein 2 isoform X1 [K08053]
si:ch211-112c15.8 (133482633): tumor necrosis factor receptor superfamily member 1A isoform X1 [K03158]
133482727: neurofibromin 1 [K08052]
relb (133482762): transcription factor RelB isoform X1 [K09253]
akt2 (133482790): RAC-beta serine/threonine-protein kinase isoform X1 [K04456; EC 2.7.11.1]
cacna2d2a (133482993): voltage-dependent calcium channel subunit alpha-2/delta-2a isoform X1 [K04859]
133483015: cell division control protein 42 homolog isoform X1 [K04393]
epha2a (133483042): ephrin type-A receptor 2a [K05103; EC 2.7.10.1]
mapk14b (133483087): mitogen-activated protein kinase 14B [K04441; EC 2.7.11.24]
dusp7 (133483095): dual specificity protein phosphatase 7 [K04459; EC 3.1.3.16, 3.1.3.48]
133483173: voltage-dependent calcium channel L type alpha-1S [K04857]
ngfb (133483201): nerve growth factor [K02582]
133483280: MAP kinase-activated protein kinase 2-like isoform X1 [K04444; EC 2.7.11.1]
erbb3a (133483342): receptor tyrosine-protein kinase erbB-3a [K05084; EC 2.7.10.1]
mapkapk3 (133483348): MAP kinase-activated protein kinase 3 isoform X1 [K04444; EC 2.7.11.1]
mapkapk2a (133483357): MAP kinase-activated protein kinase 2 isoform X1 [K04443; EC 2.7.11.1]
133483396: serine/threonine-protein kinase 4-like isoform X1 [K04411]
cacna1da (133483429): calcium channel, voltage-dependent, L type, alpha 1D subunit, a isoform X1 [K04851]
133483430: Ras-related protein Rap-1A [K04353]
tgfa (133483544): protransforming growth factor alpha [K08774]
faslg (133483714): tumor necrosis factor ligand superfamily member 6 [K04389]
133483878: mitogen-activated protein kinase kinase kinase 12-like isoform X1 [K04423; EC 2.7.11.25]
133483884: voltage-dependent calcium channel alpha-2/delta-2 [K04859]
cacna2d3 (133483919): voltage-dependent calcium channel subunit alpha-2/delta-3 isoform X1 [K04860]
133483980: nuclear receptor subfamily 4 group A member 1 [K04465]
ddit3 (133484120): DNA damage-inducible transcript 3 protein [K04452]
flt4 (133484316): vascular endothelial growth factor receptor 3 isoform X1 [K05097; EC 2.7.10.1]
casp3b (133484344): caspase-3b [K02187; EC 3.4.22.56]
mapk9 (133484364): mitogen-activated protein kinase 9 [K04440; EC 2.7.11.24]
rapgef2b (133484376): rap guanine nucleotide exchange factor 2 isoform X1 [K08018]
fgf1a (133484434): putative fibroblast growth factor 1 isoform X1 [K18496]
pdgfrb (133484435): platelet-derived growth factor receptor beta isoform X1 [K05089; EC 2.7.10.1]
csf1ra (133484436): macrophage colony-stimulating factor 1 receptor isoform X1 [K05090; EC 2.7.10.1]
si:zfos-2326c3.2 (133484537): mitogen-activated protein kinase kinase kinase kinase 4 isoform X1 [K04407; EC 2.7.11.1]
fgf2 (133484625): fibroblast growth factor 2 [K18497]
fgf20b (133484689): fibroblast growth factor 20b [K04358]
kdrl (133484726): vascular endothelial growth factor receptor kdr-like isoform X1 [K05096; EC 2.7.10.1]
epha2b (133484763): ephrin type-A receptor 2 [K05103; EC 2.7.10.1]
vegfba (133484770): vascular endothelial growth factor A isoform X1 [K05448]
fgf18a (133484811): fibroblast growth factor 18a isoform X1 [K04358]
pdgfc (133484834): platelet-derived growth factor C [K05450]
133484850: protein phosphatase 3 catalytic subunit alpha-like isoform X1 [K04348; EC 3.1.3.16]
133484862: heat shock 70 kDa protein 1-like [K03283]
tgfb5 (133484883): transforming growth factor beta-2 proprotein [K13376]
nfkb1 (133484904): nuclear factor NF-kappa-B p105 subunit isoform X1 [K02580]
dusp1 (133484927): dual specificity protein phosphatase 1 [K21278; EC 3.1.3.16, 3.1.3.48]
cd40lg (133484977): CD40 ligand isoform X1 [K04389]
133485005: insulin [K04526]
rps6kal (133485040): ribosomal protein S6 kinase alpha-6 isoform X1 [K04373; EC 2.7.11.1]
fgf16 (133485111): fibroblast growth factor 16 [K04358]
egf (133485125): pro-epidermal growth factor isoform X1 [K04357]
mapk14a (133485215): mitogen-activated protein kinase 14A isoform X1 [K04441; EC 2.7.11.24]
cacna1fb (133485243): calcium channel, voltage-dependent, L type, alpha 1F subunit isoform X1 [K04853]
elk1 (133485270): ETS domain-containing protein Elk-3 isoform X1 [K04375]
ret (133485353): proto-oncogene tyrosine-protein kinase receptor Ret [K05126; EC 2.7.10.1]
rasgrp3 (133485385): ras guanyl-releasing protein 3 isoform X1 [K12362]
fas (133485405): tumor necrosis factor receptor superfamily member 6 isoform X1 [K04390]
fgfr2 (133485443): fibroblast growth factor receptor 2 isoform X1 [K05093; EC 2.7.10.1]
map4k3b (133485447): mitogen-activated protein kinase kinase kinase kinase 3 isoform X1 [K04406; EC 2.7.11.1]
133485508: serine/threonine-protein phosphatase 2B regulatory subunit [K06268]
pla2g4f.1 (133485567): cytosolic phospholipase A2 beta isoform X1 [K16342; EC 3.1.1.4]
mapk8a (133485601): mitogen-activated protein kinase 8 isoform X1 [K04440; EC 2.7.11.24]
nfkb2 (133485712): nuclear factor NF-kappa-B p100 subunit isoform X1 [K04469]
133485849: inhibitor of nuclear factor kappa-B kinase subunit alpha-like [K04467; EC 2.7.11.10]
133485850: cytosolic phospholipase A2 zeta-like [K16342; EC 3.1.1.4]
map3k4 (133485895): mitogen-activated protein kinase kinase kinase 4 isoform X1 [K04428; EC 2.7.11.25]
angpt2a (133485967): angiopoietin-2a [K05466]
map3k21 (133486148): mitogen-activated protein kinase kinase kinase 21 isoform X1 [K17534; EC 2.7.11.25]
srfb (133486162): serum response factor b isoform X1 [K04378]
fgf8a (133486171): fibroblast growth factor 8 isoform X1 [K04358]
ppm1ba (133486181): protein phosphatase 1B isoform X1 [K04461; EC 3.1.3.16]
akt3a (133486243): RAC-gamma serine/threonine-protein kinase isoform X1 [K04456; EC 2.7.11.1]
133486353: TGF-beta receptor type-2-like isoform X1 [K04388; EC 2.7.11.30]
atf2 (133486594): cyclic AMP-dependent transcription factor ATF-2 isoform X1 [K04450]
map3k13 (133486639): mitogen-activated protein kinase kinase kinase 13 isoform X1 [K04422; EC 2.7.11.25]
133486660: Ras-related protein M-Ras [K07831]
map3k20a (133486748): mitogen-activated protein kinase kinase kinase 20 isoform X1 [K04424; EC 2.7.11.25]
133486824: receptor tyrosine-protein kinase erbB-4-like isoform X1 [K05085; EC 2.7.10.1]
igf3 (133486846): insulin-like growth factor 3 [K05459]
cacnb4a (133486884): voltage-dependent L-type calcium channel subunit beta-4a isoform X1 [K04865]
flna (133486974): filamin-A isoform X1 [K04437]
ikbkg (133487166): NF-kappa-B essential modulator isoform X1 [K07210]
133487196: mitogen-activated protein kinase kinase kinase kinase 4-like isoform X1 [K04407; EC 2.7.11.1]
il1rl2 (133487202): interleukin 1 receptor type I [K04386]
sos2 (133487316): son of sevenless homolog 2 [K03099]
akt1 (133487385): RAC-alpha serine/threonine-protein kinase isoform X1 [K04456; EC 2.7.11.1]
rps6ka1 (133487408): ribosomal protein S6 kinase alpha-1 isoform X1 [K04373; EC 2.7.11.1]
fosaa (133487442): protein c-Fos [K04379]
raf1a (133487624): raf-1 proto-oncogene, serine/threonine kinase a isoform X1 [K04366; EC 2.7.11.1]
lamtor3 (133487657): ragulator complex protein LAMTOR3 [K04370]
133487660: dual specificity protein phosphatase 7-like [K04459; EC 3.1.3.16, 3.1.3.48]
tgfb3 (133487708): transforming growth factor beta-3 proprotein [K13377]
rps6ka5 (133487741): ribosomal protein S6 kinase alpha-5 isoform X1 [K04445; EC 2.7.11.1]
cdc25b (133487771): M-phase inducer phosphatase 2 isoform X1 [K05866; EC 3.1.3.48]
map3k9 (133487796): mitogen-activated protein kinase kinase kinase 9 [K04417; EC 2.7.11.25]
133487857: serine/threonine-protein kinase PAK 2-like isoform X1 [K04410; EC 2.7.11.1]
ngfa (133487867): neurotrophin-7 [K02582]
efna2a (133487919): ephrin-A2 isoform X1 [K05462]
133487972: RAS guanyl-releasing protein 1 [K04350]
cacnb3a (133487974): voltage-dependent L-type calcium channel subunit beta-3a isoform X1 [K04864]
133488055: Max protein [K04453]
map3k12 (133488109): mitogen-activated protein kinase kinase kinase 12 [K04423; EC 2.7.11.25]
gadd45bb (133488156): growth arrest and DNA-damage-inducible, beta b [K04402]
pgfb (133488236): vascular endothelial growth factor A [K16859]
fgfr3 (133488274): fibroblast growth factor receptor 3 isoform X1 [K05094; EC 2.7.10.1]
ppm1aa (133488327): protein phosphatase 1A isoform X1 [K04457; EC 3.1.3.16]
133488582: transcription factor AP-1 [K04448]
jund (133488758): transcription factor jun-D [K04449]
133488789: mitogen-activated protein kinase kinase kinase 20-like isoform X1 [K04424; EC 2.7.11.25]
133488846: voltage-dependent calcium channel R type alpha-1E [K04852]
prkacbb (133488854): protein kinase, cAMP-dependent, catalytic, beta b isoform X1 [K04345; EC 2.7.11.11]
egfra (133488957): epidermal growth factor receptor isoform X1 [K04361; EC 2.7.10.1]
gng12a (133488978): guanine nucleotide-binding protein G(I)/G(S)/G(O) subunit gamma-12a [K04347]
133489155: voltage-dependent calcium channel alpha-2/delta-3 [K04860]
133489245: neurturin [K25414]
gadd45aa (133489269): growth arrest and DNA-damage-inducible, alpha, a [K04402]
133489345: artemin [K25415]
insra (133489349): insulin receptor a [K04527; EC 2.7.10.1]
ntrk2b (133489820): neurotrophic tyrosine kinase, receptor, type 2b [K04360; EC 2.7.10.1]
133489872: mitogen-activated protein kinase kinase kinase kinase 4-like isoform X1 [K04407; EC 2.7.11.1]
133489921: fibroblast growth factor receptor 1-like isoform X1 [K04362; EC 2.7.10.1]
cacna1bb (133489951): voltage-dependent N-type calcium channel subunit alpha-1B isoform X1 [K04849]
133490052: growth arrest and DNA-damage-inducible protein [K04402]
133490053: growth arrest and DNA-damage-inducible protein [K04402]
taok3b (133490145): serine/threonine-protein kinase TAO3 [K04429; EC 2.7.11.1]
gdnfa (133490156): glial cell line-derived neurotrophic factor isoform X1 [K05452]
133490230: TNF receptor-associated factor 2-like [K03173; EC 2.3.2.27]
133490252: voltage-dependent calcium channel beta-4 [K04865]
traf2b (133490304): TNF receptor-associated factor 2 [K03173; EC 2.3.2.27]
mapk10 (133490325): mitogen-activated protein kinase 10 isoform X1 [K04440; EC 2.7.11.24]

Compounds on the reference map, across all species
Calcium cation; Diacylglycerol; Lipopolysaccharide; 3',5'-Cyclic AMP; D-myo-Inositol 1,4,5-trisphosphate

The pathway described above: MAPK signaling pathway - Phyllopteryx taeniolatus (common seadragon)
KEGG pathway ptao04010
Class: Environmental Information Processing > Signal transduction

The mitogen-activated protein kinase (MAPK) cascade is a highly conserved module that is involved in various cellular functions, including cell proliferation, differentiation and migration. Mammals express at least four distinctly regulated groups of MAPKs, extracellular signal-related kinases (ERK)-1/2, Jun amino-terminal kinases (JNK1/2/3), p38 proteins (p38alpha/beta/gamma/delta) and ERK5, that are activated by specific MAPKKs: MEK1/2 for ERK1/2, MKK3/6 for the p38, MKK4/7 (JNKK1/2) for the JNKs, and MEK5 for ERK5. Each MAPKK, however, can be activated by more than one MAPKKK, increasing the complexity and diversity of MAPK signalling. Presumably each MAPKKK confers responsiveness to distinct stimuli. For example, activation of ERK1/2 by growth factors depends on the MAPKKK c-Raf, but other MAPKKKs may activate ERK1/2 in response to pro-inflammatory stimuli.

Diseases
Short-rib thoracic dysplasia (H02157)

Related pathways
Phosphatidylinositol signaling system; Cell cycle; p53 signaling pathway; Apoptosis; Wnt signaling pathway
